5-phospho-alpha-D-ribose 1-diphosphate biosynthesis in Acinetobacter higginsii

Class: Metabolic intermediate biosynthesis. Proteins placed by automatic annotation (unreviewed entries).

Sub-pathway: 5-phospho-alpha-D-ribose 1-diphosphate from D-ribose 5-phosphate (route I)
Step 1 of 1: ribose-phosphate diphosphokinase (EC 2.7.6.1). Genes: prs (F902_03603, N8XR07)
  D-ribose 5-phosphate + ATP = 5-phospho-alpha-D-ribose 1-diphosphate + AMP + H(+) [RHEA:15609]
